Thyroid hormone biosynthesis in Neogale vison

Class: Hormone biosynthesis. Proteins placed by automatic annotation (unreviewed entries).

Member: NAD(P)H oxidase (H2O2-forming) (EC 1.6.3.1). Genes: ENSNVIG00000021471.1 (A0A8C7EW26)
  NADPH + O2 + H(+) = H2O2 + NADP(+) [RHEA:11260]
  NADH + O2 + H(+) = H2O2 + NAD(+) [RHEA:11264]
Member: NAD(P)H oxidase (H2O2-forming) (EC 1.6.3.1). Genes: ENSNVIG00000021571.1 (A0A8C7EW54)
  NADH + O2 + H(+) = H2O2 + NAD(+) [RHEA:11264]
  NADPH + O2 + H(+) = H2O2 + NADP(+) [RHEA:11260]
